A KEGG organism pathway
Organism: Kutzneria albida (Prokaryotes > Bacteria > Actinomycetota > Kutzneria)
The steps and any description are KEGG's general ones. This genome's genes are matched to them by orthology.

Reactions:
- 2-Hydroxy-5-methyl-1-naphthoate => 2,7-Dihydroxy-5-methyl-1-naphthoate. 2-Hydroxy-5-methyl-1-naphthoate + 2 Reduced ferredoxin + 2 H+ + Oxygen <=> 2,7-Dihydroxy-5-methyl-1-naphthoate + 2 Oxidized ferredoxin + H2O (R10796, EC 1.14.15.31). Catalysed by 2-hydroxy-5-methyl-1-naphthoate 7-hydroxylase: KALB_3732.
- D-Mannose 1-phosphate <=> NDP-D-mannose (R11429). Catalysed by NDP-mannose synthase: KALB_2068.
- NDP-D-mannose <=> NDP-4-oxo-6-deoxy-D-mannose (R11430). Catalysed by NDP-hexose 4,6-dehydratase: KALB_2067.
- NDP-2-amino-4-oxo-2,6-dideoxy-D-galactose <=> NDP-2-amino-2,6-dideoxy-D-galactose (R11433). Catalysed by NDP-hexose 4-ketoreductase: KALB_2069.

Other genes on the map:
- KALB_4215: hypothetical protein [K21159]

The pathway described above: Biosynthesis of enediyne antibiotics - Kutzneria albida
KEGG pathway kal01059
Class: Metabolism > Metabolism of terpenoids and polyketides

Enediyne natural products are potent antitumor antibiotics produced by a variety of Actinomycetes. Enediyne has a unique structure consisting of three building blocks: aromatic, sugar and enediyne core. The enediyne core contains two acetylenic groups conjugated to a double bond in a 9- or 10-membered ring, and it is synthesized by an iterative type I polyketide synthase and other tailoring proteins. The 10-membered enediyne such as calicheamicin also contains an allylic trisulfide group, which acts as a trigger for diradical formation. This diagram shows the biosynthesis of C-1027, maduropeptin, neocarzinostatin, kedarcidin and calicheamicin. Some aromatic moieties are synthesized via iterative type I polyketide synthases, and others are derived from chorismate and aromatic amino acids such as tyrosine and azatyrosine. Finally, the aromatic and sugar building blocks are attached to the enediyne core by acyltransferases, condensation enzymes and glucosyltransferases.
